Selenocysteinyl-tRNA(Sec) biosynthesis in Callipepla squamata

Class: Aminoacyl-tRNA biosynthesis. Proteins placed by automatic annotation (unreviewed entries).

Sub-pathway: selenocysteinyl-tRNA(Sec) from L-seryl-tRNA(Sec) (archaeal/eukaryal route)
Step 2 of 2: O-phospho-L-seryl-tRNA(Sec):L-selenocysteinyl-tRNA synthase (EC 2.9.1.2). Genes: ASZ78_001046 (A0A226N6L1)
  O-phospho-L-seryl-tRNA(Sec) + selenophosphate + H2O = L-selenocysteinyl-tRNA(Sec) + 2 phosphate [RHEA:25041]
